Energy Metabolism in Thiomicrorhabdus arctica DSM 13458
Subsystem of EMBL GEMs Thiomicrorhabdus arctica DSM 13458, a genome-scale metabolic model of Thiomicrorhabdus arctica DSM 13458. It holds 3 reactions and 1 gene.
The model file names no subsystems; reactions are grouped by the subsystem or pathway that their identifiers have in BiGG, VMH, KEGG or MetaCyc, so a group may be only a fragment of its pathway.

reaction | equation | compartment | EC | gene rule | PMID
Quinon:iron(III) oxidoreductase | 2 Fe3+ [extracellular space] + Ubiquinol [cytosol] => 2 Fe2+ [extracellular space] + 2 H+ [extracellular space] + Ubiquinone [cytosol] | several | - | - | -
Ferredoxin NADPH linked hydrogenase | 2 H2 + NADP+ + Ferredoxin (oxidized form 4:2) <=> 3 H+ + NADPH + Ferredoxin (reduced form 4:2) | cytosol | - | - | -
NADH dehydrogenase | 3 H+ [cytosol] + NADH [cytosol] + Ubiquinone [cytosol] => NAD+ [cytosol] + 2 H+ [extracellular space] + Ubiquinol [cytosol] | several | - | WP_019555927.1 | -